Glycine, serine and threonine metabolism in unclassified Lachnospiraceae (metagenomic species pangenome msp_1149)
Subsystem of Gut microbiome atlas model msp_1149, a genome-scale metabolic model of unclassified Lachnospiraceae (metagenomic species pangenome msp_1149). It holds 10 reactions.
The model file names no subsystems; reactions are grouped by the subsystem or pathway that their identifiers have in BiGG, VMH, KEGG or MetaCyc, so a group may be only a fragment of its pathway.

- 2-Oxoglutarate + Glycine <-> L-Glutamate + Glyoxalate in the cytosol. Glycine:2-oxoglutarate aminotransferase (EC 2.6.1.4), no gene assigned.
- 2-Oxoglutarate + phosphoserine <-> L-Glutamate + 3-Phosphonooxypyruvate in the cytosol. 3-Phosphoserine:2-oxoglutarate aminotransferase (EC 2.6.1.52), no gene assigned.
- NADH + H+ + 3-Phosphonooxypyruvate -> NAD + 3-Phosphoglycerate in the cytosol. 3-Phospho-D-glycerate:NAD+ 2-oxidoreductase (EC 1.1.1.95), no gene assigned.
- ATP + L-Aspartate + H+ <-> ADP + 4-Phospho-L-aspartate in the cytosol. ATP:L-aspartate 4-phosphotransferase (EC 2.7.2.4), no gene assigned.
- NADP + Phosphate + L-Aspartate4-semialdehyde <-> NADPH + 4-Phospho-L-aspartate in the cytosol. L-Aspartate-4-semialdehyde:NADP+ oxidoreductase (phosphorylating) (EC 1.2.1.11), no gene assigned.
- H2O + phosphoserine -> Phosphate + L-Serine + H+ in the cytosol. L-O-Phosphoserine phosphohydrolase (EC 3.1.3.3), no gene assigned.
- L-Serine -> NH3 + Pyruvate in the cytosol. L-serine ammonia-lyase (EC 4.2.1.13, 4.3.1.15, 4.3.1.17, 4.3.1.19), no gene assigned.
- ATP + L-Homoserine -> ADP + O-Phospho-L-homoserine in the cytosol. ATP:L-homoserine O-phosphotransferase (EC 2.7.1.39), no gene assigned.
- H2O + O-Phospho-L-homoserine -> Phosphate + H+ + L-Threonine in the cytosol. O-Phospho-L-homoserine phospho-lyase (adding water) (EC 4.2.3.1, 4.2.99.2), no gene assigned.
- L-Threonine -> NH3 + 2-Oxobutyrate in the cytosol. L-threonine ammonia-lyase (EC 4.3.1.19), no gene assigned.